L-threonine biosynthesis in Carnobacterium viridans

Class: Amino-acid biosynthesis. Proteins placed by automatic annotation (unreviewed entries).

Sub-pathway: L-threonine from L-aspartate
Step 1 of 5: aspartate kinase (EC 2.7.2.4). Genes: SAMN04487752_1097 (A0A1H0YR82)
  L-aspartate + ATP = 4-phospho-L-aspartate + ADP [RHEA:23776]
Step 2 of 5: aspartate-semialdehyde dehydrogenase (EC 1.2.1.11). Genes: asd (SAMN04487752_0415, A0A1H0XR94)
  L-aspartate 4-semialdehyde + phosphate + NADP(+) = 4-phospho-L-aspartate + NADPH + H(+) [RHEA:24284]
Step 3 of 5: homoserine dehydrogenase (EC 1.1.1.3). Genes: SAMN04487752_2602 (A0A1H1BIV9)
  L-homoserine + NADP(+) = L-aspartate 4-semialdehyde + NADPH + H(+) [RHEA:15761]
Step 4 of 5: homoserine kinase (EC 2.7.1.39). Genes: thrB (SAMN04487752_2604, A0A1H1BJ26)
  L-homoserine + ATP = O-phospho-L-homoserine + ADP + H(+) [RHEA:13985]
Step 5 of 5: threonine synthase (EC 4.2.3.1). Genes: SAMN04487752_2603 (A0A1H1BIJ8)
  O-phospho-L-homoserine + H2O = L-threonine + phosphate [RHEA:10840]
